Organism: Salinimicrobium sediminis. Proteins placed by automatic annotation (unreviewed entries).

Sub-pathway: (S)-malate from fumarate
Step 1 of 1: fumarate hydratase (EC 4.2.1.2). Genes: fumC (SAMN06296241_2744, A0A285X756)
  (S)-malate = fumarate + H2O [RHEA:12460]

Sub-pathway: isocitrate from oxaloacetate
Step 1 of 2: citrate synthase (unknown stereospecificity) (EC 2.3.3.16); citrate (Si)-synthase (EC 2.3.3.1). Genes: SAMN06296241_2323 (A0A285X5Z9)
  oxaloacetate + acetyl-CoA + H2O = citrate + CoA + H(+) [RHEA:16845]
Step 2 of 2: aconitate hydratase (EC 4.2.1.3). Genes: SAMN06296241_0024 (A0A285X1A2), SAMN06296241_2047 (A0A285X575)
  citrate = D-threo-isocitrate [RHEA:10336]

Sub-pathway: succinate from succinyl-CoA (ligase route)
Step 1 of 1: succinate--CoA ligase (ADP-forming) (EC 6.2.1.5); succinate--CoA ligase (GDP-forming) (EC 6.2.1.4). Genes: sucD (SAMN06296241_1618, A0A285X5L0), sucC (SAMN06296241_2914, A0A285XA74)
  succinate + ATP + CoA = succinyl-CoA + ADP + phosphate [RHEA:17661]
  GTP + succinate + CoA = succinyl-CoA + GDP + phosphate [RHEA:22120]

Pathway: tricarboxylic acid cycle (carbohydrate metabolism) in Salinimicrobium sediminis.
